IMP biosynthesis via de novo pathway in Thermostaphylospora chromogena

Class: Purine metabolism. Proteins placed by automatic annotation (unreviewed entries).

Sub-pathway: IMP from 5-formamido-1-(5-phospho-D-ribosyl)imidazole-4-carboxamide
Step 1 of 1: IMP cyclohydrolase (EC 3.5.4.10); phosphoribosylaminoimidazolecarboxamide formyltransferase (EC 2.1.2.3). Genes: purH (SAMN04489764_2396, A0A1H1EB18)
  IMP + H2O = 5-formamido-1-(5-phospho-D-ribosyl)imidazole-4-carboxamide [RHEA:18445]
  (6R)-10-formyltetrahydrofolate + 5-amino-1-(5-phospho-beta-D-ribosyl)imidazole-4-carboxamide = 5-formamido-1-(5-phospho-D-ribosyl)imidazole-4-carboxamide + (6S)-5,6,7,8-tetrahydrofolate [RHEA:22192]

Sub-pathway: N(1)-(5-phospho-D-ribosyl)glycinamide from 5-phospho-alpha-D-ribose 1-diphosphate
Step 1 of 2: amidophosphoribosyltransferase (EC 2.4.2.14). Genes: purF (SAMN04489764_1105, A0A1H1BU99)
  5-phospho-beta-D-ribosylamine + L-glutamate + diphosphate = 5-phospho-alpha-D-ribose 1-diphosphate + L-glutamine + H2O [RHEA:14905]
Step 2 of 2: phosphoribosylamine--glycine ligase (EC 6.3.4.13). Genes: purD (SAMN04489764_1822, A0A1H1D6P6)
  5-phospho-beta-D-ribosylamine + glycine + ATP = N(1)-(5-phospho-beta-D-ribosyl)glycinamide + ADP + phosphate + H(+) [RHEA:17453]

Sub-pathway: N(2)-formyl-N(1)-(5-phospho-D-ribosyl)glycinamide from N(1)-(5-phospho-D-ribosyl)glycinamide (10-formyl THF route)
Step 1 of 1: phosphoribosylglycinamide formyltransferase 1 (EC 2.1.2.2). Genes: purN (SAMN04489764_2395, A0A1H1EB86)
  N(1)-(5-phospho-beta-D-ribosyl)glycinamide + (6R)-10-formyltetrahydrofolate = N(2)-formyl-N(1)-(5-phospho-beta-D-ribosyl)glycinamide + (6S)-5,6,7,8-tetrahydrofolate + H(+) [RHEA:15053]

Sub-pathway: 5-amino-1-(5-phospho-D-ribosyl)imidazole from N(2)-formyl-N(1)-(5-phospho-D-ribosyl)glycinamide
Step 1 of 2: phosphoribosylformylglycinamidine synthase (EC 6.3.5.3). Genes: purS (SAMN04489764_1093, A0A1H1BRZ9), purL (SAMN04489764_1096, A0A1H1BS94)
  N(2)-formyl-N(1)-(5-phospho-beta-D-ribosyl)glycinamide + L-glutamine + ATP + H2O = 2-formamido-N(1)-(5-O-phospho-beta-D-ribosyl)acetamidine + L-glutamate + ADP + phosphate + H(+) [RHEA:17129]
Step 1 of 2: phosphoribosylformylglycinamidine synthase (EC 6.3.5.3); glutaminase (EC 3.5.1.2). Genes: purQ (SAMN04489764_1095, A0A1H1BS07)
  N(2)-formyl-N(1)-(5-phospho-beta-D-ribosyl)glycinamide + L-glutamine + ATP + H2O = 2-formamido-N(1)-(5-O-phospho-beta-D-ribosyl)acetamidine + L-glutamate + ADP + phosphate + H(+) [RHEA:17129]
  L-glutamine + H2O = L-glutamate + NH4(+) [RHEA:15889]
Step 2 of 2: phosphoribosylformylglycinamidine cyclo-ligase (EC 6.3.3.1). Genes: purM (SAMN04489764_1106, A0A1H1BSU7)
  2-formamido-N(1)-(5-O-phospho-beta-D-ribosyl)acetamidine + ATP = 5-amino-1-(5-phospho-beta-D-ribosyl)imidazole + ADP + phosphate + H(+) [RHEA:23032]

Sub-pathway: 5-amino-1-(5-phospho-D-ribosyl)imidazole-4-carboxylate from 5-amino-1-(5-phospho-D-ribosyl)imidazole (N5-CAIR route)
Step 1 of 2: 5-(carboxyamino)imidazole ribonucleotide synthase (EC 6.3.4.18). Genes: purK (SAMN04489764_2473, A0A1H1EGV6)
  5-amino-1-(5-phospho-beta-D-ribosyl)imidazole + hydrogencarbonate + ATP = 5-carboxyamino-1-(5-phospho-D-ribosyl)imidazole + ADP + phosphate + 2 H(+) [RHEA:19317]
Step 2 of 2: 5-(carboxyamino)imidazole ribonucleotide mutase (EC 5.4.99.18). Genes: purE (SAMN04489764_2474, A0A1H1EHP1)
  5-carboxyamino-1-(5-phospho-D-ribosyl)imidazole + H(+) = 5-amino-1-(5-phospho-D-ribosyl)imidazole-4-carboxylate [RHEA:13193]

Sub-pathway: 5-amino-1-(5-phospho-D-ribosyl)imidazole-4-carboxamide from 5-amino-1-(5-phospho-D-ribosyl)imidazole-4-carboxylate
Step 1 of 2: phosphoribosylaminoimidazolesuccinocarboxamide synthase (EC 6.3.2.6). Genes: purC (SAMN04489764_1821, A0A1H1D4X9)
  5-amino-1-(5-phospho-D-ribosyl)imidazole-4-carboxylate + L-aspartate + ATP = (2S)-2-[5-amino-1-(5-phospho-beta-D-ribosyl)imidazole-4-carboxamido]succinate + ADP + phosphate + 2 H(+) [RHEA:22628]
Step 2 of 2: adenylosuccinate lyase (EC 4.3.2.2). Genes: SAMN04489764_4037 (A0A1H1H3N9)
  N(6)-(1,2-dicarboxyethyl)-AMP = fumarate + AMP [RHEA:16853]
  (2S)-2-[5-amino-1-(5-phospho-beta-D-ribosyl)imidazole-4-carboxamido]succinate = 5-amino-1-(5-phospho-beta-D-ribosyl)imidazole-4-carboxamide + fumarate [RHEA:23920]

Sub-pathway: formate from 10-formyl-5,6,7,8-tetrahydrofolate
Step 1 of 1: formyltetrahydrofolate deformylase (EC 3.5.1.10). Genes: purU (SAMN04489764_5261, A0A1H1I673)
  (6R)-10-formyltetrahydrofolate + H2O = (6S)-5,6,7,8-tetrahydrofolate + formate + H(+) [RHEA:19833]
